# Integrated stress response (ISR) signaling pathway - Marinobacterium iners
KEGG pathway mgeo04156
Organism: Marinobacterium iners (Prokaryotes > Bacteria > other Gammaproteobacteria > Marinobacterium)
Derived from the reference map by orthology, which does not show that the pathway is active here.
Class: Cellular Processes > Cell growth and death

Genes:
* CFI10_10820: molecular chaperone HtpG [K04079]
* CFI10_03020: tRNA-Met [K14230]
* CFI10_03185: tRNA-Met [K14230]
* CFI10_15480: tRNA-Met [K14230]
* CFI10_15490: tRNA-Met [K14230]
* CFI10_16810: tRNA-Met [K14230]
* CFI10_01870: molecular chaperone DnaK [K04043]
* groL (CFI10_03485): chaperonin GroEL [K04077; EC 5.6.1.7]
